Lipopolysaccharide biosynthesis in Scytonema hofmannii PCC 7110

Class: Bacterial outer membrane biogenesis. Proteins placed by automatic annotation (unreviewed entries).

Member: 3-deoxy-8-phosphooctulonate synthase (EC 2.5.1.55). Genes: kdsA (WA1_16065, A0A139XA69)
  D-arabinose 5-phosphate + phosphoenolpyruvate + H2O = 3-deoxy-alpha-D-manno-2-octulosonate-8-phosphate + phosphate [RHEA:14053]
